IMP biosynthesis via de novo pathway in Micromonospora citrea

Class: Purine metabolism. Proteins placed by automatic annotation (unreviewed entries).

Sub-pathway: IMP from 5-formamido-1-(5-phospho-D-ribosyl)imidazole-4-carboxamide
Step 1 of 1: IMP cyclohydrolase (EC 3.5.4.10); phosphoribosylaminoimidazolecarboxamide formyltransferase (EC 2.1.2.3). Genes: purH (GA0070606_4111, A0A1C6VG08)
  IMP + H2O = 5-formamido-1-(5-phospho-D-ribosyl)imidazole-4-carboxamide [RHEA:18445]
  (6R)-10-formyltetrahydrofolate + 5-amino-1-(5-phospho-beta-D-ribosyl)imidazole-4-carboxamide = 5-formamido-1-(5-phospho-D-ribosyl)imidazole-4-carboxamide + (6S)-5,6,7,8-tetrahydrofolate [RHEA:22192]

Sub-pathway: N(1)-(5-phospho-D-ribosyl)glycinamide from 5-phospho-alpha-D-ribose 1-diphosphate
Step 1 of 2: amidophosphoribosyltransferase (EC 2.4.2.14). Genes: purF (GA0070606_3041, A0A1C6UZ25)
  5-phospho-beta-D-ribosylamine + L-glutamate + diphosphate = 5-phospho-alpha-D-ribose 1-diphosphate + L-glutamine + H2O [RHEA:14905]
Step 2 of 2: phosphoribosylamine--glycine ligase (EC 6.3.4.13). Genes: purD (GA0070606_3069, A0A1C6UZE9)
  5-phospho-beta-D-ribosylamine + glycine + ATP = N(1)-(5-phospho-beta-D-ribosyl)glycinamide + ADP + phosphate + H(+) [RHEA:17453]

Sub-pathway: N(2)-formyl-N(1)-(5-phospho-D-ribosyl)glycinamide from N(1)-(5-phospho-D-ribosyl)glycinamide (10-formyl THF route)
Step 1 of 1: phosphoribosylglycinamide formyltransferase 1 (EC 2.1.2.2). Genes: purN (GA0070606_4110, A0A1C6VFX8)
  N(1)-(5-phospho-beta-D-ribosyl)glycinamide + (6R)-10-formyltetrahydrofolate = N(2)-formyl-N(1)-(5-phospho-beta-D-ribosyl)glycinamide + (6S)-5,6,7,8-tetrahydrofolate + H(+) [RHEA:15053]

Sub-pathway: 5-amino-1-(5-phospho-D-ribosyl)imidazole from N(2)-formyl-N(1)-(5-phospho-D-ribosyl)glycinamide
Step 1 of 2: phosphoribosylformylglycinamidine synthase (EC 6.3.5.3). Genes: purL (GA0070606_3045, A0A1C6UYI4), purS (GA0070606_3047, A0A1C6UZ52)
  N(2)-formyl-N(1)-(5-phospho-beta-D-ribosyl)glycinamide + L-glutamine + ATP + H2O = 2-formamido-N(1)-(5-O-phospho-beta-D-ribosyl)acetamidine + L-glutamate + ADP + phosphate + H(+) [RHEA:17129]
Step 1 of 2: phosphoribosylformylglycinamidine synthase (EC 6.3.5.3); glutaminase (EC 3.5.1.2). Genes: purQ (GA0070606_3046, A0A1C6UYP8)
  N(2)-formyl-N(1)-(5-phospho-beta-D-ribosyl)glycinamide + L-glutamine + ATP + H2O = 2-formamido-N(1)-(5-O-phospho-beta-D-ribosyl)acetamidine + L-glutamate + ADP + phosphate + H(+) [RHEA:17129]
  L-glutamine + H2O = L-glutamate + NH4(+) [RHEA:15889]
Step 2 of 2: phosphoribosylformylglycinamidine cyclo-ligase (EC 6.3.3.1). Genes: purM (GA0070606_3040, A0A1C6UYB1)
  2-formamido-N(1)-(5-O-phospho-beta-D-ribosyl)acetamidine + ATP = 5-amino-1-(5-phospho-beta-D-ribosyl)imidazole + ADP + phosphate + H(+) [RHEA:23032]

Sub-pathway: 5-amino-1-(5-phospho-D-ribosyl)imidazole-4-carboxylate from 5-amino-1-(5-phospho-D-ribosyl)imidazole (N5-CAIR route)
Step 1 of 2: 5-(carboxyamino)imidazole ribonucleotide synthase (EC 6.3.4.18). Genes: purK (GA0070606_2277, A0A1C6UK86)
  5-amino-1-(5-phospho-beta-D-ribosyl)imidazole + hydrogencarbonate + ATP = 5-carboxyamino-1-(5-phospho-D-ribosyl)imidazole + ADP + phosphate + 2 H(+) [RHEA:19317]
Step 2 of 2: 5-(carboxyamino)imidazole ribonucleotide mutase (EC 5.4.99.18). Genes: purE (GA0070606_2276, A0A1C6UJZ4)
  5-carboxyamino-1-(5-phospho-D-ribosyl)imidazole + H(+) = 5-amino-1-(5-phospho-D-ribosyl)imidazole-4-carboxylate [RHEA:13193]

Sub-pathway: 5-amino-1-(5-phospho-D-ribosyl)imidazole-4-carboxamide from 5-amino-1-(5-phospho-D-ribosyl)imidazole-4-carboxylate
Step 1 of 2: phosphoribosylaminoimidazolesuccinocarboxamide synthase (EC 6.3.2.6). Genes: purC (GA0070606_4226, A0A1C6VHX0)
  5-amino-1-(5-phospho-D-ribosyl)imidazole-4-carboxylate + L-aspartate + ATP = (2S)-2-[5-amino-1-(5-phospho-beta-D-ribosyl)imidazole-4-carboxamido]succinate + ADP + phosphate + 2 H(+) [RHEA:22628]
Step 2 of 2: adenylosuccinate lyase (EC 4.3.2.2). Genes: GA0070606_3050 (A0A1C6UYS3)
  N(6)-(1,2-dicarboxyethyl)-AMP = fumarate + AMP [RHEA:16853]
  (2S)-2-[5-amino-1-(5-phospho-beta-D-ribosyl)imidazole-4-carboxamido]succinate = 5-amino-1-(5-phospho-beta-D-ribosyl)imidazole-4-carboxamide + fumarate [RHEA:23920]
